One subsystem of EMBL GEMs Actinomadura rifamycini DSM 43936, a genome-scale metabolic model of Actinomadura rifamycini DSM 43936: 10 reactions and 13 genes.
The model file names no subsystems; reactions are grouped by the subsystem or pathway that their identifiers have in BiGG, VMH, KEGG or MetaCyc, so a group may be only a fragment of its pathway.

- D-Glucose 6-phosphate + Nicotinamide adenine dinucleotide phosphate ⇌ 6-phospho-D-glucono-1,5-lactone + H+ + Nicotinamide adenine dinucleotide phosphate - reduced in the cytosol. Glucose 6-phosphate dehydrogenase (EC 1.1.1.49), encoded by WP_026406051.1.
- 6-phospho-D-glucono-1,5-lactone + H2O → 6-Phospho-D-gluconate + H+ in the cytosol. 6-phosphogluconolactonase (EC 3.1.1.31), encoded by WP_026406052.1.
- 6-Phospho-D-gluconate → 2-Dehydro-3-deoxy-D-gluconate 6-phosphate + H2O in the cytosol. 6-phosphogluconate dehydratase (EC 4.2.1.12), encoded by WP_026400586.1.
- 2-Dehydro-3-deoxy-D-gluconate 6-phosphate → Glyceraldehyde 3-phosphate + Pyruvate in the cytosol. 2-dehydro-3-deoxy-phosphogluconate aldolase (EC 4.1.2.55), encoded by WP_026400584.1 or WP_026404303.1.
- Glyceraldehyde 3-phosphate + Sedoheptulose 7-phosphate ⇌ D-Erythrose 4-phosphate + D-Fructose 6-phosphate in the cytosol. Transaldolase (EC 2.2.1.2), encoded by WP_026406048.1.
- D-Erythrose 4-phosphate + D-Xylulose 5-phosphate ⇌ D-Fructose 6-phosphate + Glyceraldehyde 3-phosphate in the cytosol. Transketolase (EC 2.2.1.1), encoded by WP_034521806.1 or (WP_026401515.1 and WP_084549988.1).
- Alpha-D-Ribose 5-phosphate + D-Xylulose 5-phosphate ⇌ Glyceraldehyde 3-phosphate + Sedoheptulose 7-phosphate in the cytosol. Transketolase (EC 2.2.1.1), encoded by WP_034521806.1 or (WP_026401515.1 and WP_084549988.1).
- 6-Phospho-D-gluconate + Nicotinamide adenine dinucleotide phosphate → CO2 + Nicotinamide adenine dinucleotide phosphate - reduced + D-Ribulose 5-phosphate in the cytosol. Phosphogluconate dehydrogenase (EC 1.1.1.44), encoded by WP_026404005.1 or WP_026405935.1.
- D-Ribulose 5-phosphate ⇌ D-Xylulose 5-phosphate in the cytosol. Ribulose 5-phosphate 3-epimerase (EC 5.1.3.1), encoded by WP_026405779.1.
- Alpha-D-Ribose 5-phosphate ⇌ D-Ribulose 5-phosphate in the cytosol. Ribose-5-phosphate isomerase (EC 5.3.1.6), encoded by WP_026404575.1.

Subsystem: Pentose phosphate pathway